Organism: Amazona aestiva. Proteins placed by automatic annotation (unreviewed entries).

Sub-pathway: CTP from cytidine
Step 1 of 3: uridine/cytidine kinase (EC 2.7.1.48). Genes: AAES_90650 (A0A0Q3PIB7), AAES_10000 (A0A0Q3U279), AAES_35923 (A0A0Q3VC88)
  uridine + ATP = UMP + ADP + H(+) [RHEA:16825]
  cytidine + ATP = CMP + ADP + H(+) [RHEA:24674]
Step 1 of 3: uridine/cytidine kinase (EC 2.7.1.48). Genes: AAES_03936 (A0A0Q3XAG3)
  cytidine + ATP = CMP + ADP + H(+) [RHEA:24674]
  uridine + ATP = UMP + ADP + H(+) [RHEA:16825]

Pathway: CTP biosynthesis via salvage pathway (pyrimidine metabolism) in Amazona aestiva.
